L-proline degradation into L-glutamate in Micromonospora endolithica

Class: Amino-acid degradation. Proteins placed by automatic annotation (unreviewed entries).

Sub-pathway: L-glutamate from L-proline
Step 1 of 2: proline dehydrogenase (EC 1.5.5.2). Genes: D7223_29815 (A0A3A9YV86)
  L-proline + a quinone = (S)-1-pyrroline-5-carboxylate + a quinol + H(+) [RHEA:23784]
Step 2 of 2: L-glutamate gamma-semialdehyde dehydrogenase (EC 1.2.1.88). Genes: pruA (D7223_09155, A0A3A9ZMU8)
  L-glutamate 5-semialdehyde + NAD(+) + H2O = L-glutamate + NADH + 2 H(+) [RHEA:30235]
